# Styrene degradation - Arthrobacter sulfonylureivorans
KEGG pathway asuf00643
Organism: Arthrobacter sulfonylureivorans (Prokaryotes > Bacteria > Actinomycetota > Arthrobacter)
Genes are placed on KEGG's reference pathway by orthology. The organism may not use every step.
Class: Metabolism > Xenobiotics biodegradation and metabolism

[Reactions]
Acrylamide => Acrylic acid. Acrylic acid + Ammonia <=> Acrylamide + H2O (R05551, EC 3.5.1.4). Catalysed by amidase: MNQ99_00640.
3-Vinylcatechol => 2-Hydroxy-6-oxoocta-2,4,7-trienoate. 3-Vinylcatechol + Oxygen <=> 2-Hydroxy-6-oxoocta-2,4,7-trienoate (R05404, EC 1.13.11.2). Catalysed by catechol 2,3-dioxygenase: MNQ99_17555; catechol 2,3-dioxygenase: MNQ99_08725, MNQ99_14800.
Phenylacetaldehyde => Phenylacetic acid. Phenylacetaldehyde + NAD+ + H2O <=> Phenylacetic acid + NADH + H+ (R02536, EC 1.2.1.39). Catalysed by phenylacetaldehyde dehydrogenase: MNQ99_18530.
2-Phenylacetamide => Phenylacetic acid. 2-Phenylacetamide + H2O <=> Phenylacetic acid + Ammonia (R02540, EC 3.5.1.4). Catalysed by amidase: MNQ99_00640.
Phenylacetonitrile => Phenylacetic acid. Phenylacetonitrile + 2 H2O <=> Phenylacetic acid + Ammonia (R07855, EC 3.5.5.1). Catalysed by nitrilase: MNQ99_07100, MNQ99_07105.
